A KEGG organism pathway
Organism: Nocardia yunnanensis (Prokaryotes > Bacteria > Actinomycetota > Nocardia)
Projected from a reference pathway through KEGG orthologs, so not all of it need apply to this organism.

Reaction sequence 1:
(1) Acetyl-CoA + Oxaloacetate <=> Citrate. Citrate + CoA <=> Acetyl-CoA + H2O + Oxaloacetate (R00351, EC 2.3.3.1, 2.3.3.5). Catalysed by citrate synthase: D7D52_05375, D7D52_05390, D7D52_12075, D7D52_12080; 2-methylcitrate synthase: D7D52_13895.
(2) Citrate <=> cis-Aconitate. Citrate <=> cis-Aconitate + H2O (R01325, EC 4.2.1.3). Catalysed by aconitate hydratase A / 2-methylisocitrate dehydratase: D7D52_18060.
(3) cis-Aconitate <=> Isocitrate. Isocitrate <=> cis-Aconitate + H2O (R01900, EC 4.2.1.3). Catalysed by aconitate hydratase A / 2-methylisocitrate dehydratase: D7D52_18060.
(4) Isocitrate => Glyoxylate. Isocitrate <=> Succinate + Glyoxylate (R00479, EC 4.1.3.1). Catalysed by isocitrate/methylisocitrate lyase: aceA (D7D52_05990).
(5) Acetyl-CoA + Glyoxylate <=> (S)-Malate. (S)-Malate + CoA <=> Acetyl-CoA + H2O + Glyoxylate (R00472, EC 2.3.3.9). Catalysed by malate synthase: D7D52_08165.
(6) (S)-Malate <=> Oxaloacetate. (S)-Malate + NAD+ <=> Oxaloacetate + NADH + H+ (R00342, EC 1.1.1.37). Catalysed by malate dehydrogenase: D7D52_11560.

Reaction sequence 2:
(1) Propanoyl-CoA => (S)-Methylmalonyl-CoA. ATP + Propanoyl-CoA + HCO3- <=> ADP + Orthophosphate + (S)-Methylmalonyl-CoA (R01859, EC 6.4.1.3). Catalysed by acetyl-CoA/propionyl-CoA/long-chain acyl-CoA carboxylase, biotin carboxylase, biotin carboxyl carrier protein: D7D52_15435; acetyl-CoA/propionyl-CoA carboxylase carboxyl transferase subunit: D7D52_35275; propionyl-CoA/long-chain acyl-CoA carboxylase carboxyl transferase subunit: D7D52_15460; acyl-CoA carboxylase epsilon subunit: D7D52_15455.
(2) (S)-Methylmalonyl-CoA => (R)-Methylmalonyl-CoA. (R)-Methylmalonyl-CoA <=> (S)-Methylmalonyl-CoA (R02765, EC 5.1.99.1). Catalysed by methylmalonyl-CoA/ethylmalonyl-CoA epimerase: mce (D7D52_11270).
(3) (R)-Methylmalonyl-CoA <=> Succinyl-CoA (R00833, EC 5.4.99.2). Catalysed by methylmalonyl-CoA mutase: D7D52_17800, D7D52_17805.

Reaction sequence 3 (genes listed for only part of it):
(1) D-Ribulose 1,5-bisphosphate => 2-Phosphoglycolate + 3-Phospho-D-glycerate. D-Ribulose 1,5-bisphosphate + Oxygen <=> 3-Phospho-D-glycerate + 2-Phosphoglycolate (R03140, EC 4.1.1.39). Catalysed by ribulose-bisphosphate carboxylase large chain: D7D52_24350; ribulose-bisphosphate carboxylase small chain: D7D52_24355.
(2) 2-Phosphoglycolate => Glycolate. 2-Phosphoglycolate + H2O <=> Glycolate + Orthophosphate (R01334, EC 3.1.3.18). Catalysed by phosphoglycolate phosphatase: D7D52_05770.
(3) Glycolate + Oxygen <=> Glyoxylate + Hydrogen peroxide (R00475, EC 1.1.3.15). Catalysed by glycolate dehydrogenase FAD-linked subunit: D7D52_15340.
(4) Hydrogen peroxide => Oxygen. 2 Hydrogen peroxide <=> Oxygen + 2 H2O (R00009, EC 1.11.1.6). Catalysed by catalase: D7D52_03520, D7D52_10090, D7D52_23025.
(5) From the product of step 3: Glyoxylate + L-Glutamate => 2-Oxoglutarate + Glycine. Glycine + 2-Oxoglutarate <=> Glyoxylate + L-Glutamate (R00372, EC 2.6.1.44, 2.6.1.-). Catalysed by alanine-glyoxylate transaminase / serine-glyoxylate transaminase / serine-pyruvate transaminase: D7D52_24615; 2-aminoadipate transaminase: D7D52_15525.
Alternative to step 5: Glyoxylate => Glycine. L-Alanine + Glyoxylate <=> Pyruvate + Glycine (R00369, EC 2.6.1.44, 2.6.1.-). Catalysed by alanine-glyoxylate transaminase / serine-glyoxylate transaminase / serine-pyruvate transaminase: D7D52_24615; 2-aminoadipate transaminase: D7D52_15525.
(6) Glycine => L-Serine. 5,10-Methylenetetrahydrofolate + Glycine + H2O <=> Tetrahydrofolate + L-Serine (R00945, EC 2.1.2.1). Catalysed by glycine hydroxymethyltransferase: D7D52_01665.
(7) L-Serine + Glyoxylate <=> Hydroxypyruvate + Glycine (R00588, EC 2.6.1.45). Catalysed by alanine-glyoxylate transaminase / serine-glyoxylate transaminase / serine-pyruvate transaminase: D7D52_24615.
(8) Hydroxypyruvate => D-Glycerate. Reaction R01388 or R01392. No gene is listed for this step.
(9) D-Glycerate => 3-Phospho-D-glycerate. Reaction R01514. No gene is listed for this step.
(10) From the product of step 7: Glycine => Ammonia. Glycine + Tetrahydrofolate + NAD+ <=> 5,10-Methylenetetrahydrofolate + Ammonia + CO2 + NADH + H+ (R01221, EC 1.4.1.27). Catalysed by glycine cleavage system P protein (glycine dehydrogenase): gcvP (D7D52_07830); dihydrolipoyl dehydrogenase: lpdA (D7D52_05840), lpdA (D7D52_32965); glycine cleavage system T protein (aminomethyltransferase): gcvT (D7D52_18490); glycine cleavage system H protein: gcvH (D7D52_07805).

Further reactions:
Acetyl-CoA => Acetoacetyl-CoA. 2 Acetyl-CoA <=> CoA + Acetoacetyl-CoA (R00238, EC 2.3.1.9). Catalysed by acetyl-CoA C-acetyltransferase: D7D52_01925, D7D52_04695, D7D52_11265, D7D52_12725, D7D52_20020, D7D52_21470, D7D52_28975, D7D52_33380, D7D52_33390.
(2S)-Ethylmalonyl-CoA <=> (2R)-Ethylmalonyl-CoA (R09979, EC 5.1.99.1). Catalysed by methylmalonyl-CoA/ethylmalonyl-CoA epimerase: mce.
Glyoxylate => 2-Hydroxy-3-oxopropanoate. 2 Glyoxylate <=> 2-Hydroxy-3-oxopropanoate + CO2 (R00013, EC 4.1.1.47). Catalysed by tartronate-semialdehyde synthase: gcl (D7D52_32590).
2-Oxoglutarate + Glyoxylate => 2-Hydroxy-3-oxoadipate. 2-Hydroxy-3-oxoadipate + CO2 <=> 2-Oxoglutarate + Glyoxylate (R00474, EC 2.2.1.5). Catalysed by multifunctional 2-oxoglutarate metabolism enzyme: D7D52_00980.
Glycolate => Glyoxylate. Glycolate + Acceptor <=> Glyoxylate + Reduced acceptor (R00476, EC 1.1.99.14). Catalysed by glycolate dehydrogenase FAD-linked subunit: D7D52_15340.
L-Glutamate => L-Glutamine. ATP + L-Glutamate + Ammonia <=> ADP + Orthophosphate + L-Glutamine (R00253, EC 6.3.1.2). Catalysed by glutamine synthetase: D7D52_26190, glnA (D7D52_30855), glnA (D7D52_32880), glnA (D7D52_32990).
Hydroxypyruvate <=> 2-Hydroxy-3-oxopropanoate (R01394, EC 5.3.1.22). Catalysed by hydroxypyruvate isomerase: D7D52_32580, D7D52_35650.
D-Glycerate <=> 2-Hydroxy-3-oxopropanoate. D-Glycerate + NAD+ <=> 2-Hydroxy-3-oxopropanoate + NADH + H+ (R01745, EC 1.1.1.60). Catalysed by 2-hydroxy-3-oxopropionate reductase: D7D52_32585, D7D52_35655.
D-Glycerate <=> 2-Hydroxy-3-oxopropanoate. D-Glycerate + NADP+ <=> 2-Hydroxy-3-oxopropanoate + NADPH + H+ (R01747, EC 1.1.1.60). Catalysed by 2-hydroxy-3-oxopropionate reductase: D7D52_32585, D7D52_35655.
D-Glycerate => 2-Phospho-D-glycerate. D-Glycerate + ATP <=> 2-Phospho-D-glycerate + ADP (R08572, EC 2.7.1.165). Catalysed by glycerate 2-kinase: D7D52_21655, D7D52_32595.
Acetate => Acetyl-CoA. ATP + Acetate + CoA <=> AMP + Diphosphate + Acetyl-CoA (R00235, EC 6.2.1.1). Catalysed by acetyl-CoA synthetase: acs (D7D52_03830), D7D52_34550.
4-Hydroxy-2-oxoglutarate <=> Pyruvate + Glyoxylate (R00470, EC 4.1.3.42). Catalysed by 2-dehydro-3-deoxyphosphogluconate aldolase / (4S)-4-hydroxy-2-oxoglutarate aldolase: eda (D7D52_22505), D7D52_27740.
N-Formylderivatives => Formate. 10-Formyltetrahydrofolate + H2O <=> Formate + Tetrahydrofolate (R00944, EC 3.5.1.10). Catalysed by formyltetrahydrofolate deformylase: purU (D7D52_06125).
meso-Tartaric acid <=> 2-Hydroxy-3-oxosuccinate. meso-Tartaric acid + NAD+ <=> 2-Hydroxy-3-oxosuccinate + NADH + H+ (R02545, EC 1.1.1.93). Catalysed by tartrate dehydrogenase/decarboxylase / D-malate dehydrogenase: D7D52_10385.
(R,R)-Tartaric acid <=> 2-Hydroxy-3-oxosuccinate. (R,R)-Tartaric acid + NAD+ <=> 2-Hydroxy-3-oxosuccinate + NADH + H+ (R06180, EC 1.1.1.93). Catalysed by tartrate dehydrogenase/decarboxylase / D-malate dehydrogenase: D7D52_10385.

The pathway described above: Glyoxylate and dicarboxylate metabolism - Nocardia yunnanensis
KEGG pathway nyu00630
Class: Metabolism > Carbohydrate metabolism

Modules complete in this genome:
Glyoxylate cycle (M00012)
Propanoyl-CoA metabolism, propanoyl-CoA => succinyl-CoA (M00741)
Glycine cleavage system (M00621)
